Organism: Jatropha curcas

Inferred computationally, by protein orthology, from the curated rice pathway; names of forms and residue numbers follow that pathway's proteins.

Steps (the source gives no order; links and order are inferred where one step's product is used by another):

Step 1. IAA efflux into nucleus
PIN/IAA [cytosol] -> IAA [nucleoplasm]
Where:
  PIN/IAA = complex of Homologues of PIN 1 (LOC_OS02G50960), IAA
  Homologues of PIN 1 (LOC_OS02G50960) = any of JcCB0025591.20, JcCB0399791.10, JcCB0551561.10, JcCA0306791.10
  IAA = indole-3-acetic acid
Leads to: step 2

Step 2. TIRI-IAA-AUX/IAA interaction (Auxin binds TIR1 and Aux/IAA)
IAA + AUX/IAA protein + TIR1/AFB like -> TIR1-IAA-AUX/IAA complex
Compartment: nucleoplasm
Where:
  AUX/IAA protein = any of Homologues of IAA/AUX (LOC_Os06g22870), JcCB0237221.10, JcCB0138981.10, Homologues of OsIAA11, JcCB0008071.10, Homologues of OsIAA18 - Auxin-responsive Aux/IAA gene family member (LOC_OS05G44810), Homologues of OsIAA19 - Auxin-responsive Aux/IAA gene family member (LOC_OS05G48590), JcCB0542741.10
  Homologues of IAA/AUX (LOC_Os06g22870) = any of JcCA0317161.10, JcCB0058851.10
  Homologues of OsIAA11 = any of JcCB0063661.10, JcCB0398801.10, JcCB0891141.10
  Homologues of OsIAA18 - Auxin-responsive Aux/IAA gene family member (LOC_OS05G44810) = any of JcCA0118311.10, JcCB0813871.10
  Homologues of OsIAA19 - Auxin-responsive Aux/IAA gene family member (LOC_OS05G48590) = any of JcCA0317161.10, JcCB0058851.10
  TIR1/AFB like = any of Homologues of AFB like (LOC_Os03g08850), Homologues of TIR1
  Homologues of AFB like (LOC_Os03g08850) = any of JcCB0340941.20, JcCA0154071.10
  Homologues of TIR1 = any of JcCA0070561.10, JcCA0074811.10
  TIR1-IAA-AUX/IAA complex = complex of AUX/IAA protein, TIR1/AFB like, IAA
Leads to: step 3

Step 3. Ubiquitination and degradation of AUX/IAA
Inputs: TIR1-IAA-AUX/IAA complex
Compartment: nucleoplasm

Step 4. ARF inactivation by AUX/IAA
ARF + AUX/IAA protein -> AUX/IAA-ARF complex
Compartment: nucleoplasm
Where:
  ARF = any of JcCB0087171.10, Homologues of ARF (LOC_Os10g33940), Homologues of ARF (LOC_Os06g47150), Homologues of ARF (LOC_Os06g09660), JcCB0039021.10
  Homologues of ARF (LOC_Os10g33940) = any of JcCB0183341.20, JcCB0466931.10
  Homologues of ARF (LOC_Os06g47150) = any of JcCB0033831.10, JcCB0341981.10
  Homologues of ARF (LOC_Os06g09660) = any of JcCB0129341.10, JcCB0153301.10
  AUX/IAA-ARF complex = complex of ARF, AUX/IAA protein

Step 5. ROP activation
ROP-GDP (LOC_Os02g02840-GDP) -> ROP-GTP (LOC_Os02g02840-GTP)
Compartment: cytosol
Activators (+): JcCB0091971.10
Where:
  ROP-GDP (LOC_Os02g02840-GDP) = complex of Homologues of ROP 6 like (LOC_Os02g02840), GDP
  Homologues of ROP 6 like (LOC_Os02g02840) = any of JcCA0313461.10, JcCA0254251.10, JcCA0124671.10
  ROP-GTP (LOC_Os02g02840-GTP) = complex of Homologues of ROP 6 like (LOC_Os02g02840), GTP

Step 6. Clathrin-mediated endocytosis of PIN protein
Homologues of PIN 1 (LOC_OS02G50960) [plasma membrane] -> Homologues of PIN 1 (LOC_OS02G50960) [endosome]

Members (31): JcCA0070561.10, JcCA0074811.10, JcCA0118311.10, JcCA0124671.10, JcCA0154071.10, JcCA0254251.10, JcCA0306791.10, JcCA0313461.10, JcCA0317161.10, JcCB0008071.10, JcCB0025591.20, JcCB0033831.10, JcCB0039021.10, JcCB0058851.10, JcCB0063661.10, JcCB0087171.10, JcCB0091971.10, JcCB0129341.10, JcCB0138981.10, JcCB0153301.10, JcCB0183341.20, JcCB0237221.10, JcCB0340941.20, JcCB0341981.10, JcCB0398801.10, JcCB0399791.10, JcCB0466931.10, JcCB0542741.10, JcCB0551561.10, JcCB0813871.10, JcCB0891141.10

These steps make up the pathway: Auxin signalling
Plant Reactome R-JCU-5608118; GO: auxin-activated signaling pathway (GO:0009734)

Part of: Hormone signaling, transport, and metabolism; Regulation of seed size